A KEGG organism pathway
Organism: Halopseudomonas maritima (Prokaryotes > Bacteria > other Gammaproteobacteria > Halopseudomonas)
Derived from the reference map by orthology, which does not show that the pathway is active here.

Genes:
mutS (HV822_04105): DNA mismatch repair protein MutS [K03555]
mutL (HV822_13920): DNA mismatch repair endonuclease MutL [K03572]
uvrD (HV822_08940): DNA helicase II [K03657; EC 5.6.2.4]
sbcB (HV822_15070): exodeoxyribonuclease I [K01141; EC 3.1.11.1]
xseA (HV822_05025): exodeoxyribonuclease VII large subunit [K03601; EC 3.1.11.6]
HV822_06685: exodeoxyribonuclease VII small subunit [K03602; EC 3.1.11.6]
recJ (HV822_13220): single-stranded-DNA-specific exonuclease RecJ [K07462; EC 3.1.-.-]
ssb (HV822_06895): single-stranded DNA-binding protein [K03111]
dnaE (HV822_13585): DNA polymerase III subunit alpha [K02337; EC 2.7.7.7]
dnaN (HV822_08540): DNA polymerase III subunit beta [K02338; EC 2.7.7.7]
dnaX (HV822_02870): DNA polymerase III subunit gamma/tau [K02343; EC 2.7.7.7]
holA (HV822_14220): DNA polymerase III subunit delta [K02340; EC 2.7.7.7]
HV822_16225: DNA polymerase III subunit delta' [K02341; EC 2.7.7.7]
HV822_06470: 3'-5' exonuclease [K02342; EC 2.7.7.7]
dnaQ (HV822_15840): DNA polymerase III subunit epsilon [K02342; EC 2.7.7.7]
HV822_18045: 3'-5' exonuclease [K02342; EC 2.7.7.7]
HV822_12505: DNA polymerase III subunit chi [K02339; EC 2.7.7.7]
ligA (HV822_15395): NAD-dependent DNA ligase LigA [K01972; EC 6.5.1.2]

The pathway described above: Mismatch repair - Halopseudomonas maritima
KEGG pathway harr03430
Class: Genetic Information Processing > Replication and repair
